Propanoate degradation in Tepidimonas taiwanensis

Class: Organic acid metabolism. Proteins placed by automatic annotation (unreviewed entries).

Member: aconitate hydratase (EC 4.2.1.3); 2-methylisocitrate dehydratase (EC 4.2.1.99). Genes: acnB (Ttaiw_02241, A0A554X1B5)
  citrate = D-threo-isocitrate [RHEA:10336]
  (2S,3R)-3-hydroxybutane-1,2,3-tricarboxylate = 2-methyl-cis-aconitate + H2O [RHEA:17941]
